A KEGG organism pathway
Organism: Salvelinus namaycush (lake trout) (Eukaryotes > Animals > Fishes > other Teleostei)
The steps and any description are KEGG's general ones. This genome's genes are matched to them by orthology.

## Reaction sequence 1
Step 1: Tetrahydrofolate <=> 5,10-Methylenetetrahydrofolate. 5,10-Methylenetetrahydrofolate + Glycine + H2O <=> Tetrahydrofolate + L-Serine (R00945, EC 2.1.2.1). Catalysed by glycine hydroxymethyltransferase: shmt2 (120057762).
Step 2: 5,10-Methylenetetrahydrofolate <=> 5,10-Methenyltetrahydrofolate. 5,10-Methylenetetrahydrofolate + NADP+ <=> 5,10-Methenyltetrahydrofolate + NADPH (R01220, EC 1.5.1.5). Catalysed by methylenetetrahydrofolate dehydrogenase (NADP+) / methenyltetrahydrofolate cyclohydrolase / formyltetrahydrofolate synthetase: 120019604, 120060253. Alternatively: 5,10-Methylenetetrahydrofolate + NAD+ <=> 5,10-Methenyltetrahydrofolate + NADH (R01218, EC 1.5.1.15). Catalysed by methylenetetrahydrofolate dehydrogenase(NAD+) / 5,10-methenyltetrahydrofolate cyclohydrolase: 120054770, mthfd2l (120062825), mthfd2 (120062996).
Step 3: 5,10-Methenyltetrahydrofolate <=> 10-Formyltetrahydrofolate. 5,10-Methenyltetrahydrofolate + H2O <=> 10-Formyltetrahydrofolate + H+ (R01655, EC 3.5.4.9). Catalysed by methylenetetrahydrofolate dehydrogenase (NADP+) / methenyltetrahydrofolate cyclohydrolase / formyltetrahydrofolate synthetase: 120019604, 120060253; methylenetetrahydrofolate dehydrogenase(NAD+) / 5,10-methenyltetrahydrofolate cyclohydrolase: 120054770, mthfd2l, mthfd2.
Step 4: 10-Formyltetrahydrofolate <=> Tetrahydrofolate. Tetrahydrofolate + Formate + ATP <=> ADP + Orthophosphate + 10-Formyltetrahydrofolate (R00943, EC 6.3.4.3). Catalysed by methylenetetrahydrofolate dehydrogenase (NADP+) / methenyltetrahydrofolate cyclohydrolase / formyltetrahydrofolate synthetase: 120019604, 120060253; monofunctional C1-tetrahydrofolate synthase, mitochondrial: mthfd1l (120019072).

## Reaction sequence 2
Step 1: L-Methionine => S-Adenosyl-L-methionine. Orthophosphate + Diphosphate + S-Adenosyl-L-methionine <=> ATP + L-Methionine + H2O (R00177, EC 2.5.1.6). Catalysed by S-adenosylmethionine synthetase: 120017730, 120021312, 120024231, 120026270, mat2al (120045047), 120045478, 120046708, mat2b (120056422), 120063001.
Step 2: S-Adenosyl-L-methionine => S-Adenosyl-L-homocysteine. S-Adenosyl-L-methionine + DNA cytosine <=> S-Adenosyl-L-homocysteine + 5-Methylcytosine in DNA (R04858, EC 2.1.1.37). Catalysed by DNA (cytosine-5)-methyltransferase 1: 120034394, 120037158; DNA (cytosine-5)-methyltransferase 3: 120023105, 120042173, 120060494.
Step 3: S-Adenosyl-L-homocysteine => L-Homocysteine. S-Adenosyl-L-homocysteine + H2O <=> Adenosine + L-Homocysteine (R00192, EC 3.13.2.1). Catalysed by adenosylhomocysteinase: 120021003, ahcy (120026641), 120031887, 120049878, 120053266, 120059558, 120061455, 120064991, 120065170, 120066368.
Step 4: L-Serine + L-Homocysteine => L-Cystathionine. L-Serine + L-Homocysteine <=> L-Cystathionine + H2O (R01290, EC 4.2.1.22). Catalysed by cystathionine beta-synthase: 120051527, 120051537, 120058470, 120064180.

## Reaction sequence 3
Step 1: Choline => Betaine aldehyde. Choline + Acceptor <=> Betaine aldehyde + Reduced acceptor (R01025, EC 1.1.99.1). Catalysed by choline dehydrogenase: chdh (120059462).
Step 2: Betaine aldehyde => Betaine. Betaine aldehyde + NAD+ + H2O <=> Betaine + NADH + 2 H+ (R02565, EC 1.2.1.8). Catalysed by aldehyde dehydrogenase family 7 member A1: aldh7a1 (120025785). Alternatively: Betaine aldehyde + NADP+ + H2O <=> Betaine + NADPH + 2 H+ (R02566, EC 1.2.1.8). Catalysed by aldehyde dehydrogenase family 7 member A1: aldh7a1.

## Reaction sequence 4
Step 1: Betaine => N,N-Dimethylglycine. Betaine + L-Homocysteine <=> N,N-Dimethylglycine + L-Methionine (R02821, EC 2.1.1.5). Catalysed by betaine-homocysteine S-methyltransferase: 120021263, 120025679.
Step 2: N,N-Dimethylglycine => Sarcosine. N,N-Dimethylglycine + Tetrahydrofolate + Electron-transferring flavoprotein <=> Sarcosine + 5,10-Methylenetetrahydrofolate + Reduced electron-transferring flavoprotein (R01565, EC 1.5.8.4). Catalysed by dimethylglycine dehydrogenase: 120025444.
Step 3: Sarcosine => Glycine. Sarcosine + Tetrahydrofolate + Electron-transferring flavoprotein <=> Glycine + 5,10-Methylenetetrahydrofolate + Reduced electron-transferring flavoprotein (R00611, EC 1.5.8.3). Catalysed by sarcosine dehydrogenase: sardh (120026194).

## Further reactions
* L-Cystathionine => L-Cysteine. L-Cystathionine + H2O <=> L-Cysteine + Ammonia + 2-Oxobutanoate (R01001, EC 4.4.1.1). Catalysed by cystathionine gamma-lyase: 120053747, 120054707.
* Tetrahydrofolate <=> 5,10-Methylenetetrahydrofolate. [Protein]-S8-aminomethyldihydrolipoyllysine + Tetrahydrofolate <=> Dihydrolipoylprotein + 5,10-Methylenetetrahydrofolate + Ammonia (R04125, EC 2.1.2.10). Catalysed by glycine cleavage system T protein (aminomethyltransferase): amt (120061278).
* 5,10-Methylenetetrahydrofolate => 5-Methyltetrahydrofolate. 5-Methyltetrahydrofolate + NADP+ <=> 5,10-Methylenetetrahydrofolate + NADPH + H+ (R01224, EC 1.5.1.53). Catalysed by methylenetetrahydrofolate reductase (NADPH): 120059363, 120060956.
* 5,10-Methylenetetrahydrofolate <=> Dihydrofolate. dUMP + 5,10-Methylenetetrahydrofolate <=> Dihydrofolate + dTMP (R02101, EC 2.1.1.45). Catalysed by thymidylate synthase: tyms (120050412).
* Dihydrofolate <=> Tetrahydrofolate. Tetrahydrofolate + NAD+ <=> Dihydrofolate + NADH + H+ (R00936, EC 1.5.1.3). Catalysed by dihydrofolate reductase: zgc:153031 (120054076), 120065925.
* Dihydrofolate <=> Tetrahydrofolate. Tetrahydrofolate + NADP+ <=> Dihydrofolate + NADPH + H+ (R00939, EC 1.5.1.3). Catalysed by dihydrofolate reductase: zgc:153031, 120065925.
* 5,10-Methenyltetrahydrofolate => Folinic acid. Folinic acid <=> 5,10-Methenyltetrahydrofolate + H2O (R02300, EC 2.1.2.10). Catalysed by glycine cleavage system T protein (aminomethyltransferase): amt.
* Folinic acid => 5,10-Methenyltetrahydrofolate. ATP + Folinic acid + H+ <=> ADP + Orthophosphate + 5,10-Methenyltetrahydrofolate (R02301, EC 6.3.3.2). Catalysed by 5-formyltetrahydrofolate cyclo-ligase: mthfs (120049664).
* 5,10-Methenyltetrahydrofolate <=> 5-Formiminotetrahydrofolate. 5-Formiminotetrahydrofolate + H+ <=> 5,10-Methenyltetrahydrofolate + Ammonia (R02302, EC 4.3.1.4). Catalysed by glutamate formiminotransferase / formiminotetrahydrofolate cyclodeaminase: ftcd (120033602), 120051253.
* 5-Formiminotetrahydrofolate <=> Tetrahydrofolate. 5-Formiminotetrahydrofolate + L-Glutamate <=> Tetrahydrofolate + N-Formimino-L-glutamate (R02287, EC 2.1.2.5). Catalysed by glutamate formiminotransferase / formiminotetrahydrofolate cyclodeaminase: ftcd, 120051253.
* 5,10-Methenyltetrahydrofolate => Tetrahydrofolate. 5'-Phosphoribosylglycinamide + 5,10-Methenyltetrahydrofolate + H2O <=> 5'-Phosphoribosyl-N-formylglycinamide + Tetrahydrofolate (R04326, EC 2.1.2.2). Catalysed by phosphoribosylamine--glycine ligase / phosphoribosylglycinamide formyltransferase / phosphoribosylformylglycinamidine cyclo-ligase: gart (120033148), 120051214.
* Folinic acid => Tetrahydrofolate. Folinic acid + L-Glutamate <=> Tetrahydrofolate + N-Formyl-L-glutamate (R03189, EC 2.1.2.5). Catalysed by glutamate formiminotransferase / formiminotetrahydrofolate cyclodeaminase: ftcd, 120051253.
* 10-Formyltetrahydrofolate => Tetrahydrofolate. 10-Formyltetrahydrofolate + NADP+ + H2O <=> Tetrahydrofolate + CO2 + NADPH + H+ (R00941, EC 1.5.1.6). Catalysed by formyltetrahydrofolate dehydrogenase: 120032248, 120050022, 120065415.
* 10-Formyltetrahydrofolate <=> Tetrahydrofolate. 10-Formyltetrahydrofolate + 5'-Phosphoribosylglycinamide <=> Tetrahydrofolate + 5'-Phosphoribosyl-N-formylglycinamide (R04325, EC 2.1.2.2). Catalysed by phosphoribosylamine--glycine ligase / phosphoribosylglycinamide formyltransferase / phosphoribosylformylglycinamidine cyclo-ligase: gart, 120051214.
* 10-Formyltetrahydrofolate <=> Tetrahydrofolate. 10-Formyltetrahydrofolate + 1-(5'-Phosphoribosyl)-5-amino-4-imidazolecarboxamide <=> Tetrahydrofolate + 1-(5'-Phosphoribosyl)-5-formamido-4-imidazolecarboxamide (R04560, EC 2.1.2.3). Catalysed by phosphoribosylaminoimidazolecarboxamide formyltransferase / IMP cyclohydrolase: atic (120033124).
* Glycine + S-Adenosyl-L-methionine => Sarcosine + S-Adenosyl-L-homocysteine. S-Adenosyl-L-methionine + Glycine <=> S-Adenosyl-L-homocysteine + Sarcosine (R00367, EC 2.1.1.20). Catalysed by glycine N-methyltransferase: gnmt (120025133).
* L-Homocysteine => L-Methionine. S-Methyl-L-methionine + L-Homocysteine <=> 2 L-Methionine (R11063, EC 2.1.1.10). Catalysed by homocysteine S-methyltransferase: zgc:172121 (120053593).
* Folate => Tetrahydrofolate. Tetrahydrofolate + 2 NAD+ <=> Folate + 2 NADH + 2 H+ (R00937, EC 1.5.1.3). Catalysed by dihydrofolate reductase: zgc:153031, 120065925.
* Folate => Tetrahydrofolate. Tetrahydrofolate + 2 NADP+ <=> Folate + 2 NADPH + 2 H+ (R00940, EC 1.5.1.3). Catalysed by dihydrofolate reductase: zgc:153031, 120065925.
* Folate <=> Dihydrofolate. Dihydrofolate + NAD+ <=> Folate + NADH + H+ (R02235, EC 1.5.1.3). Catalysed by dihydrofolate reductase: zgc:153031, 120065925.
* Folate <=> Dihydrofolate. Dihydrofolate + NADP+ <=> Folate + NADPH + H+ (R02236, EC 1.5.1.3). Catalysed by dihydrofolate reductase: zgc:153031, 120065925.

## Other genes on the map
* 120056914: glycine dehydrogenase (decarboxylating), mitochondrial-like [K00281; EC 1.4.4.2]
* 120063112: glycine dehydrogenase (decarboxylating), mitochondrial-like [K00281; EC 1.4.4.2]
* 120052383: dihydrolipoyl dehydrogenase, mitochondrial-like [K00382; EC 1.8.1.4]
* 120066133: dihydrolipoyl dehydrogenase, mitochondrial-like [K00382; EC 1.8.1.4]
* 120025128: glycine cleavage system H protein [K02437]
* 120053466: glycine cleavage system H protein [K02437]
* 120056115: glycine cleavage system H protein [K02437]
* 120066699: glycine cleavage system H protein [K02437]

The pathway described above: One carbon pool by folate - Salvelinus namaycush (lake trout)
KEGG pathway snh00670
Class: Metabolism > Metabolism of cofactors and vitamins

## Modules complete in this genome
* Methionine degradation (M00035)
* C1-unit interconversion, eukaryotes (M00141)
* Cysteine biosynthesis, homocysteine + serine => cysteine (M00338)
* Betaine biosynthesis, choline => betaine (M00555)
* Glycine cleavage system (M00621)
* Betaine metabolism, animals, betaine => glycine (M00974)
